AGORA2 Lactobacillus rapi DSM 19907 JCM 15042: Fatty acid synthesis
Organism: Lactobacillus rapi DSM 19907 JCM 15042
99 reactions and 14 genes.
Reactions are grouped by the subsystem they have in other AGORA2 strains.

1. 2-methylpropionyl-ACPmalonyl-[acyl-carrier-protein] C-acyltransferase (decarboxylating) (3OAS2M3), EC 2.3.1.41
   2-methylpropionyl-ACP,isobutyryl-ACP + proton + Malonyl-[acyl-carrier protein] => 4-methyl-3-oxo-pentanoyl-ACP + acyl carrier protein + Carbon dioxide  (cytoplasm)
   Genes: FD12_RS10965 and FD12_RS10985

2. 4-methyl-3-oxo-pentanoyl-ACPNADP+ oxidoreductase (3OAR4M5), EC 1.1.1.100
   4-methyl-3-oxo-pentanoyl-ACP + proton + Nicotinamide adenine dinucleotide phosphate - reduced <=> 4-methyl-3-hydroxy-pentanoyl-ACP + Nicotinamide adenine dinucleotide phosphate  (cytoplasm)
   Genes: FD12_RS04735 or FD12_RS12865 or FD12_RS12855 or FD12_RS02380 or FD12_RS10970 or FD12_RS13170 or FD12_RS12990 or FD12_RS00280 or FD12_RS07415 or FD12_RS04225

3. 3-methylbutanoyl-ACPmalonyl-[acyl-carrier-protein] C-acyltransferase (decarboxylating) (3OAS3M4), EC 2.3.1.41
   3-methylbutanoyl-ACP,isovaleryl-ACP + proton + Malonyl-[acyl-carrier protein] => 5-methyl-3-oxo-hexanoyl-ACP + acyl carrier protein + Carbon dioxide  (cytoplasm)
   Genes: FD12_RS10985 and FD12_RS10965

4. 5-methyl-3-oxo-hexanoyl-ACPNADP+ oxidoreductase (3OAR5M6), EC 1.1.1.100
   5-methyl-3-oxo-hexanoyl-ACP + proton + Nicotinamide adenine dinucleotide phosphate - reduced <=> 5-methyl-3-hydroxy-hexanoyl-ACP + Nicotinamide adenine dinucleotide phosphate  (cytoplasm)
   Genes: FD12_RS07415 or FD12_RS04225 or FD12_RS04735 or FD12_RS12865 or FD12_RS12855 or FD12_RS02380 or FD12_RS12990 or FD12_RS10970 or FD12_RS13170 or FD12_RS00280

5. 5-methyl-3-hydroxy-hexanoyl-ACP hydro-lyase (3HAD5M6), EC 4.2.1.59
   5-methyl-3-hydroxy-hexanoyl-ACP => 5-methyl-trans-hex-2-enoyl-ACP + Water  (cytoplasm)

6. 5-methyl-trans-hex-2-enoyl-ACPNAD+ oxidoreductase (A-specific) (EAR5M6x), EC 1.3.1.9
   5-methyl-trans-hex-2-enoyl-ACP + proton + Nicotinamide adenine dinucleotide - reduced => 5-methyl-hexanoyl-ACP + Nicotinamide adenine dinucleotide  (cytoplasm)
   Genes: FD12_RS10935

7. 5-methyl-hexanoyl-ACPmalonyl-[acyl-carrier-protein] C-acyltransferase (decarboxylating) (3OAS5M6), EC 2.3.1.41
   5-methyl-hexanoyl-ACP + proton + Malonyl-[acyl-carrier protein] => 7-methyl-3-oxo-octanoyl-ACP + acyl carrier protein + Carbon dioxide  (cytoplasm)
   Genes: FD12_RS10985 and FD12_RS10965

8. 7-methyl-3-oxo-octanoyl-ACPNADP+ oxidoreductase (3OAR7M8), EC 1.1.1.100
   7-methyl-3-oxo-octanoyl-ACP + proton + Nicotinamide adenine dinucleotide phosphate - reduced <=> 7-methyl-3-hydroxy-octanoyl-ACP + Nicotinamide adenine dinucleotide phosphate  (cytoplasm)
   Genes: FD12_RS04225 or FD12_RS07415 or FD12_RS13170 or FD12_RS10970 or FD12_RS12990 or FD12_RS00280 or FD12_RS04735 or FD12_RS02380 or FD12_RS12865 or FD12_RS12855

9. 7-methyl-3-hydroxy-octanoyl-ACP hydro-lyase (3HAD7M8), EC 4.2.1.59
   7-methyl-3-hydroxy-octanoyl-ACP => 7-methyl-trans-oct-2-enoyl-ACP + Water  (cytoplasm)

10. 7-methyl-trans-oct-2-enoyl-ACPNAD+ oxidoreductase (A-specific) (EAR7M8x), EC 1.3.1.9
   7-methyl-trans-oct-2-enoyl-ACP + proton + Nicotinamide adenine dinucleotide - reduced => 7-methyl-octanoyl-ACP + Nicotinamide adenine dinucleotide  (cytoplasm)
   Genes: FD12_RS10935

11. 7-methyl-octanoyl-ACPmalonyl-[acyl-carrier-protein] C-acyltransferase (decarboxylating) (3OAS7M8), EC 2.3.1.41
   7-methyl-octanoyl-ACP + proton + Malonyl-[acyl-carrier protein] => 9-methyl-3-oxo-decanoyl-ACP + acyl carrier protein + Carbon dioxide  (cytoplasm)
   Genes: FD12_RS10985 and FD12_RS10965

12. 9-methyl-3-oxo-decanoyl-ACPNADP+ oxidoreductase (3OAR9M10), EC 1.1.1.100
   9-methyl-3-oxo-decanoyl-ACP + proton + Nicotinamide adenine dinucleotide phosphate - reduced <=> 9-methyl-3-hydroxy-decanoyl-ACP + Nicotinamide adenine dinucleotide phosphate  (cytoplasm)
   Genes: FD12_RS04225 or FD12_RS07415 or FD12_RS00280 or FD12_RS12990 or FD12_RS10970 or FD12_RS13170 or FD12_RS12855 or FD12_RS12865 or FD12_RS02380 or FD12_RS04735

13. 9-methyl-3-hydroxy-decanoyl-ACP hydro-lyase (3HAD9M10), EC 4.2.1.59
   9-methyl-3-hydroxy-decanoyl-ACP => 9-methyl-trans-dec-2-enoyl-ACP + Water  (cytoplasm)

14. 9-methyl-trans-dec-2-enoyl-ACPNAD+ oxidoreductase (A-specific) (EAR9M10x), EC 1.3.1.9
   9-methyl-trans-dec-2-enoyl-ACP + proton + Nicotinamide adenine dinucleotide - reduced => 9-methyl-decanoyl-ACP + Nicotinamide adenine dinucleotide  (cytoplasm)
   Genes: FD12_RS10935

15. 9-methyl-decanoyl-ACPmalonyl-[acyl-carrier-protein] C-acyltransferase (decarboxylating) (3OAS9M10), EC 2.3.1.41
   9-methyl-decanoyl-ACP + proton + Malonyl-[acyl-carrier protein] => 11-methyl-3-oxo-dodecanoyl-ACP + acyl carrier protein + Carbon dioxide  (cytoplasm)
   Genes: FD12_RS10965 and FD12_RS10985

16. 11-methyl-3-oxo-dodecanoyl-ACPNADP+ oxidoreductase (3OAR11M12), EC 1.1.1.100
   11-methyl-3-oxo-dodecanoyl-ACP + proton + Nicotinamide adenine dinucleotide phosphate - reduced <=> 11-methyl-3-hydroxy-dodecanoyl-ACP + Nicotinamide adenine dinucleotide phosphate  (cytoplasm)
   Genes: FD12_RS07415 or FD12_RS04225 or FD12_RS12865 or FD12_RS02380 or FD12_RS12855 or FD12_RS04735 or FD12_RS00280 or FD12_RS12990 or FD12_RS10970 or FD12_RS13170

17. 11-methyl-3-hydroxy-dodecanoyl-ACP hydro-lyase (3HAD11M12), EC 4.2.1.59
   11-methyl-3-hydroxy-dodecanoyl-ACP => 11-methyl-trans-dodec-2-enoyl-ACP + Water  (cytoplasm)

18. 11-methyl-trans-dodec-2-enoyl-ACPNAD+ oxidoreductase (A-specific) (EAR11M12x), EC 1.3.1.9
   11-methyl-trans-dodec-2-enoyl-ACP + proton + Nicotinamide adenine dinucleotide - reduced => 11-methyl-dodecanoyl-ACP + Nicotinamide adenine dinucleotide  (cytoplasm)
   Genes: FD12_RS10935

19. 11-methyl-dodecanoyl-ACPmalonyl-[acyl-carrier-protein] C-acyltransferase (decarboxylating) (3OAS11M12), EC 2.3.1.41
   11-methyl-dodecanoyl-ACP + proton + Malonyl-[acyl-carrier protein] => 13-methyl-3-oxo-tetra-decanoyl-ACP + acyl carrier protein + Carbon dioxide  (cytoplasm)
   Genes: FD12_RS10985 and FD12_RS10965

20. 13-methyl-3-oxo-tetra-decanoyl-ACPNADP+ oxidoreductase (3OAR13M14), EC 1.1.1.100
   13-methyl-3-oxo-tetra-decanoyl-ACP + proton + Nicotinamide adenine dinucleotide phosphate - reduced <=> 13-methyl-3-hydroxy-tetra-decanoyl-ACP + Nicotinamide adenine dinucleotide phosphate  (cytoplasm)
   Genes: FD12_RS12865 or FD12_RS12855 or FD12_RS02380 or FD12_RS04735 or FD12_RS00280 or FD12_RS10970 or FD12_RS13170 or FD12_RS12990 or FD12_RS07415 or FD12_RS04225

21. 13-methyl-3-hydroxy-tetra-decanoyl-ACP hydro-lyase (3HAD13M14), EC 4.2.1.59
   13-methyl-3-hydroxy-tetra-decanoyl-ACP => 13-methyl-trans-tetra-dec-2-enoyl-ACP + Water  (cytoplasm)

22. 13-methyl-trans-tetra-dec-2-enoyl-ACPNAD+ oxidoreductase (A-specific) (EAR13M14x), EC 1.3.1.9
   13-methyl-trans-tetra-dec-2-enoyl-ACP + proton + Nicotinamide adenine dinucleotide - reduced => 13-methyl-tetra-decanoyl-ACP + Nicotinamide adenine dinucleotide  (cytoplasm)
   Genes: FD12_RS10935

23. 13-methyl-tetra-decanoyl-ACPmalonyl-[acyl-carrier-protein] C-acyltransferase (decarboxylating) (3OAS13M14), EC 2.3.1.41
   13-methyl-tetra-decanoyl-ACP + proton + Malonyl-[acyl-carrier protein] => 15-methyl-3-oxo-hexa-decanoyl-ACP + acyl carrier protein + Carbon dioxide  (cytoplasm)
   Genes: FD12_RS10965 and FD12_RS10985

24. 15-methyl-3-oxo-hexa-decanoyl-ACPNADP+ oxidoreductase (3OAR15M16), EC 1.1.1.100
   15-methyl-3-oxo-hexa-decanoyl-ACP + proton + Nicotinamide adenine dinucleotide phosphate - reduced <=> 15-methyl-3-hydroxy-hexa-decanoyl-ACP + Nicotinamide adenine dinucleotide phosphate  (cytoplasm)
   Genes: FD12_RS04735 or FD12_RS12865 or FD12_RS02380 or FD12_RS12855 or FD12_RS12990 or FD12_RS13170 or FD12_RS10970 or FD12_RS00280 or FD12_RS07415 or FD12_RS04225

25. 15-methyl-3-hydroxy-hexa-decanoyl-ACP hydro-lyase (3HAD15M16), EC 4.2.1.59
   15-methyl-3-hydroxy-hexa-decanoyl-ACP => 15-methyl-trans-hexa-dec-2-enoyl-ACP + Water  (cytoplasm)

26. 15-methyl-trans-hexa-dec-2-enoyl-ACPNAD+ oxidoreductase (A-specific) (EAR15M16x), EC 1.3.1.9
   15-methyl-trans-hexa-dec-2-enoyl-ACP + proton + Nicotinamide adenine dinucleotide - reduced => 15-methyl-hexa-decanoyl-ACP + Nicotinamide adenine dinucleotide  (cytoplasm)
   Genes: FD12_RS10935

27. 4-methyl-3-oxo-hexanoyl-ACPmalonyl-[acyl-carrier-protein] C-acyltransferase (decarboxylating) (3OAS4M3O6), EC 2.3.1.41
   2-methylbutanoyl-ACP,2-methylbutyryl-ACP + proton + Malonyl-[acyl-carrier protein] => 4-methyl-3-oxo-hexanoyl-ACP + acyl carrier protein + Carbon dioxide  (cytoplasm)
   Genes: FD12_RS10985 and FD12_RS10965

28. 4-methyl-3-oxo-hexanoyl-ACPNADP+ oxidoreductase (3OAR4M6), EC 1.1.1.100
   4-methyl-3-oxo-hexanoyl-ACP + proton + Nicotinamide adenine dinucleotide phosphate - reduced <=> 4-methyl-3-hydroxy-hexanoyl-ACP + Nicotinamide adenine dinucleotide phosphate  (cytoplasm)
   Genes: FD12_RS04735 or FD12_RS12865 or FD12_RS02380 or FD12_RS12855 or FD12_RS12990 or FD12_RS13170 or FD12_RS10970 or FD12_RS00280 or FD12_RS07415 or FD12_RS04225

29. 4-methyl-3-hydroxy-hexanoyl-ACP hydro-lyase (3HAD4M6), EC 4.2.1.59
   4-methyl-3-hydroxy-hexanoyl-ACP => 4-methyl-trans-hex-2-enoyl-ACP + Water  (cytoplasm)

30. 4-methyl-trans-hex-2-enoyl-ACPNAD+ oxidoreductase (A-specific) (EAR4M6x), EC 1.3.1.9
   4-methyl-trans-hex-2-enoyl-ACP + proton + Nicotinamide adenine dinucleotide - reduced => 4-methyl-hexanoyl-ACP + Nicotinamide adenine dinucleotide  (cytoplasm)
   Genes: FD12_RS10935

31. 4-methyl-hexanoyl-ACPmalonyl-[acyl-carrier-protein] C-acyltransferase (decarboxylating) (3OAS4M6), EC 2.3.1.41
   4-methyl-hexanoyl-ACP + proton + Malonyl-[acyl-carrier protein] => 6-methyl-3-oxo-octanoyl-ACP + acyl carrier protein + Carbon dioxide  (cytoplasm)
   Genes: FD12_RS10985 and FD12_RS10965

32. 6-methyl-3-oxo-octanoyl-ACPNADP+ oxidoreductase (3OAR6M8), EC 1.1.1.100
   6-methyl-3-oxo-octanoyl-ACP + proton + Nicotinamide adenine dinucleotide phosphate - reduced <=> 6-methyl-3-hydroxy-octanoyl-ACP + Nicotinamide adenine dinucleotide phosphate  (cytoplasm)
   Genes: FD12_RS00280 or FD12_RS10970 or FD12_RS13170 or FD12_RS12990 or FD12_RS12865 or FD12_RS02380 or FD12_RS12855 or FD12_RS04735 or FD12_RS04225 or FD12_RS07415

33. 6-methyl-3-hydroxy-octanoyl-ACP hydro-lyase (3HAD6M8), EC 4.2.1.59
   6-methyl-3-hydroxy-octanoyl-ACP => 6-methyl-trans-oct-2-enoyl-ACP + Water  (cytoplasm)

34. 6-methyl-trans-oct-2-enoyl-ACPNAD+ oxidoreductase (A-specific) (EAR6M8x), EC 1.3.1.9
   6-methyl-trans-oct-2-enoyl-ACP + proton + Nicotinamide adenine dinucleotide - reduced => 6-methyl-octanoyl-ACP + Nicotinamide adenine dinucleotide  (cytoplasm)
   Genes: FD12_RS10935

35. 6-methyl-octanoyl-ACPmalonyl-[acyl-carrier-protein] C-acyltransferase (decarboxylating) (3OAS6M8), EC 2.3.1.41
   6-methyl-octanoyl-ACP + proton + Malonyl-[acyl-carrier protein] => 8-methyl-3-oxo-decanoyl-ACP + acyl carrier protein + Carbon dioxide  (cytoplasm)
   Genes: FD12_RS10985 and FD12_RS10965

36. 8-methyl-3-oxo-decanoyl-ACPNADP+ oxidoreductase (3OAR8M10), EC 1.1.1.100
   8-methyl-3-oxo-decanoyl-ACP + proton + Nicotinamide adenine dinucleotide phosphate - reduced <=> 8-methyl-3-hydroxy-decanoyl-ACP + Nicotinamide adenine dinucleotide phosphate  (cytoplasm)
   Genes: FD12_RS00280 or FD12_RS12990 or FD12_RS10970 or FD12_RS13170 or FD12_RS12865 or FD12_RS12855 or FD12_RS02380 or FD12_RS04735 or FD12_RS04225 or FD12_RS07415

37. 8-methyl-3-hydroxy-decanoyl-ACP hydro-lyase (3HAD8M10), EC 4.2.1.59
   8-methyl-3-hydroxy-decanoyl-ACP => 8-methyl-trans-dec-2-enoyl-ACP + Water  (cytoplasm)

38. 8-methyl-trans-dec-2-enoyl-ACPNAD+ oxidoreductase (A-specific) (EAR8M10x), EC 1.3.1.9
   8-methyl-trans-dec-2-enoyl-ACP + proton + Nicotinamide adenine dinucleotide - reduced => 8-methyl-decanoyl-ACP + Nicotinamide adenine dinucleotide  (cytoplasm)
   Genes: FD12_RS10935

39. 8-methyl-decanoyl-ACPmalonyl-[acyl-carrier-protein] C-acyltransferase (decarboxylating) (3OAS8M10), EC 2.3.1.41
   8-methyl-decanoyl-ACP + proton + Malonyl-[acyl-carrier protein] => 10-methyl-3-oxo-dodecanoyl-ACP + acyl carrier protein + Carbon dioxide  (cytoplasm)
   Genes: FD12_RS10985 and FD12_RS10965

40. 10-methyl-3-oxo-dodecanoyl-ACPNADP+ oxidoreductase (3OAR10M12), EC 1.1.1.100
   10-methyl-3-oxo-dodecanoyl-ACP + proton + Nicotinamide adenine dinucleotide phosphate - reduced <=> 10-methyl-3-hydroxy-dodecanoyl-ACP + Nicotinamide adenine dinucleotide phosphate  (cytoplasm)
   Genes: FD12_RS07415 or FD12_RS04225 or FD12_RS04735 or FD12_RS02380 or FD12_RS12865 or FD12_RS12855 or FD12_RS13170 or FD12_RS10970 or FD12_RS12990 or FD12_RS00280

41. 10-methyl-3-hydroxy-dodecanoyl-ACP hydro-lyase (3HAD10M12), EC 4.2.1.59
   10-methyl-3-hydroxy-dodecanoyl-ACP => 10-methyl-trans-dodec-2-enoyl-ACP + Water  (cytoplasm)

42. 10-methyl-trans-dodec-2-enoyl-ACPNAD+ oxidoreductase (A-specific) (EAR10M12x), EC 1.3.1.9
   10-methyl-trans-dodec-2-enoyl-ACP + proton + Nicotinamide adenine dinucleotide - reduced => 10-methyl-dodecanoyl-ACP + Nicotinamide adenine dinucleotide  (cytoplasm)
   Genes: FD12_RS10935

43. 10-methyl-dodecanoyl-ACPmalonyl-[acyl-carrier-protein] C-acyltransferase (decarboxylating) (3OAS10M12), EC 2.3.1.41
   10-methyl-dodecanoyl-ACP + proton + Malonyl-[acyl-carrier protein] => 12-methyl-3-oxo-tetra-decanoyl-ACP + acyl carrier protein + Carbon dioxide  (cytoplasm)
   Genes: FD12_RS10985 and FD12_RS10965

44. 12-methyl-3-oxo-tetra-decanoyl-ACPNADP+ oxidoreductase (3OAR12M14), EC 1.1.1.100
   12-methyl-3-oxo-tetra-decanoyl-ACP + proton + Nicotinamide adenine dinucleotide phosphate - reduced <=> 12-methyl-3-hydroxy-tetra-decanoyl-ACP + Nicotinamide adenine dinucleotide phosphate  (cytoplasm)
   Genes: FD12_RS04225 or FD12_RS07415 or FD12_RS00280 or FD12_RS12990 or FD12_RS10970 or FD12_RS13170 or FD12_RS12855 or FD12_RS12865 or FD12_RS02380 or FD12_RS04735

45. 12-methyl-3-hydroxy-tetra-decanoyl-ACP hydro-lyase (3HAD12M14), EC 4.2.1.59
   12-methyl-3-hydroxy-tetra-decanoyl-ACP => 12-methyl-trans-tetra-dec-2-enoyl-ACP + Water  (cytoplasm)

46. 12-methyl-trans-tetra-dec-2-enoyl-ACPNAD+ oxidoreductase (A-specific) (EAR12M14x), EC 1.3.1.9
   12-methyl-trans-tetra-dec-2-enoyl-ACP + proton + Nicotinamide adenine dinucleotide - reduced => 12-methyl-tetra-decanoyl-ACP + Nicotinamide adenine dinucleotide  (cytoplasm)
   Genes: FD12_RS10935

47. 12-methyl-tetra-decanoyl-ACPmalonyl-[acyl-carrier-protein] C-acyltransferase (decarboxylating) (3OAS12M14), EC 2.3.1.41
   12-methyl-tetra-decanoyl-ACP + proton + Malonyl-[acyl-carrier protein] => 14-methyl-3-oxo-hexa-decanoyl-ACP + acyl carrier protein + Carbon dioxide  (cytoplasm)
   Genes: FD12_RS10965 and FD12_RS10985

48. 14-methyl-3-oxo-hexa-decanoyl-ACPNADP+ oxidoreductase (3OAR14M16), EC 1.1.1.100
   14-methyl-3-oxo-hexa-decanoyl-ACP + proton + Nicotinamide adenine dinucleotide phosphate - reduced <=> 14-methyl-3-hydroxy-hexa-decanoyl-ACP + Nicotinamide adenine dinucleotide phosphate  (cytoplasm)
   Genes: FD12_RS04225 or FD12_RS07415 or FD12_RS13170 or FD12_RS10970 or FD12_RS12990 or FD12_RS00280 or FD12_RS04735 or FD12_RS12855 or FD12_RS12865 or FD12_RS02380

49. 14-methyl-3-hydroxy-hexa-decanoyl-ACP hydro-lyase (3HAD14M16), EC 4.2.1.59
   14-methyl-3-hydroxy-hexa-decanoyl-ACP => 14-methyl-trans-hexa-dec-2-enoyl-ACP + Water  (cytoplasm)

50. 14-methyl-trans-hexa-dec-2-enoyl-ACPNAD+ oxidoreductase (A-specific) (EAR14M16x), EC 1.3.1.9
   14-methyl-trans-hexa-dec-2-enoyl-ACP + proton + Nicotinamide adenine dinucleotide - reduced => 14-methyl-hexa-decanoyl-ACP + Nicotinamide adenine dinucleotide  (cytoplasm)
   Genes: FD12_RS10935

51. enoyl-[acyl-carrier-protein] reductase (NADH) (n-C10:0) (EAR100x), EC 1.3.1.9
   proton + Nicotinamide adenine dinucleotide - reduced + trans-Dec-2-enoyl-[acyl-carrier protein] => Decanoyl-ACP (n-C10:0ACP) + Nicotinamide adenine dinucleotide  (cytoplasm)
   Genes: FD12_RS10935

52. 3-oxoacyl-[acyl-carrier-protein] synthase (n-C12:0) (3OAS120), EC 2.3.1.41
   Decanoyl-ACP (n-C10:0ACP) + proton + Malonyl-[acyl-carrier protein] => 3-Oxododecanoyl-[acyl-carrier protein] + acyl carrier protein + Carbon dioxide  (cytoplasm)
   Genes: FD12_RS10965 and FD12_RS10985

53. 3-oxoacyl-[acyl-carrier-protein] reductase (n-C12:0) (3OAR120), EC 1.1.1.100
   3-Oxododecanoyl-[acyl-carrier protein] + proton + Nicotinamide adenine dinucleotide phosphate - reduced <=> (R)-3-Hydroxydodecanoyl-[acyl-carrier protein] + Nicotinamide adenine dinucleotide phosphate  (cytoplasm)
   Genes: FD12_RS04225 or FD12_RS07415 or FD12_RS00280 or FD12_RS10970 or FD12_RS13170 or FD12_RS12990 or FD12_RS12865 or FD12_RS12855 or FD12_RS02380 or FD12_RS04735

54. 10-methyl-trans-undec-2-enoyl-ACPNAD+ oxidoreductase (A-specific) (EAR10M11x), EC 1.3.1.9
   10-methyl-trans-undec-2-enoyl-ACP + proton + Nicotinamide adenine dinucleotide - reduced => 10-methyl-undecanoyl-ACP + Nicotinamide adenine dinucleotide  (cytoplasm)
   Genes: FD12_RS10935

55. 10-methyl-undecanoyl-ACPmalonyl-[acyl-carrier-protein] C-acyltransferase (decarboxylating) (3OAS10M11), EC 2.3.1.41
   10-methyl-undecanoyl-ACP + proton + Malonyl-[acyl-carrier protein] => 12-methyl-3-oxo-tridecanoyl-ACP + acyl carrier protein + Carbon dioxide  (cytoplasm)
   Genes: FD12_RS10985 and FD12_RS10965

56. 12-methyl-3-oxo-tridecanoyl-ACPNADP+ oxidoreductase (3OAR12M13), EC 1.1.1.100
   12-methyl-3-oxo-tridecanoyl-ACP + proton + Nicotinamide adenine dinucleotide phosphate - reduced <=> 12-methyl-3-hydroxy-tridecanoyl-ACP + Nicotinamide adenine dinucleotide phosphate  (cytoplasm)
   Genes: FD12_RS07415 or FD12_RS04225 or FD12_RS12865 or FD12_RS02380 or FD12_RS12855 or FD12_RS04735 or FD12_RS00280 or FD12_RS12990 or FD12_RS13170 or FD12_RS10970

57. enoyl-[acyl-carrier-protein] reductase (NADH) (n-C12:0) (EAR120x), EC 1.3.1.9
   proton + Nicotinamide adenine dinucleotide - reduced + trans-Dodec-2-enoyl-[acyl-carrier protein] => Dodecanoyl-ACP (n-C12:0ACP) + Nicotinamide adenine dinucleotide  (cytoplasm)
   Genes: FD12_RS10935

58. 3-oxoacyl-[acyl-carrier-protein] synthase (n-C14:0) (3OAS140), EC 2.3.1.41
   Dodecanoyl-ACP (n-C12:0ACP) + proton + Malonyl-[acyl-carrier protein] => 3-Oxotetradecanoyl-[acyl-carrier protein] + acyl carrier protein + Carbon dioxide  (cytoplasm)
   Genes: FD12_RS10985 and FD12_RS10965

59. 3-oxoacyl-[acyl-carrier-protein] reductase (n-C14:0) (3OAR140), EC 1.1.1.100
   3-Oxotetradecanoyl-[acyl-carrier protein] + proton + Nicotinamide adenine dinucleotide phosphate - reduced <=> (R)-3-Hydroxytetradecanoyl-[acyl-carrier protein] + Nicotinamide adenine dinucleotide phosphate  (cytoplasm)
   Genes: FD12_RS12990 or FD12_RS13170 or FD12_RS10970 or FD12_RS00280 or FD12_RS04735 or FD12_RS02380 or FD12_RS12865 or FD12_RS12855 or FD12_RS04225 or FD12_RS07415

60. 12-methyl-trans-tridec-2-enoyl-ACPNAD+ oxidoreductase (A-specific) (EAR12M13x), EC 1.3.1.9
   12-methyl-trans-tridec-2-enoyl-ACP + proton + Nicotinamide adenine dinucleotide - reduced => 12-methyl-tridecanoyl-ACP + Nicotinamide adenine dinucleotide  (cytoplasm)
   Genes: FD12_RS10935

61. 12-methyl-tridecanoyl-ACPmalonyl-[acyl-carrier-protein] C-acyltransferase (decarboxylating) (3OAS12M13), EC 2.3.1.41
   12-methyl-tridecanoyl-ACP + proton + Malonyl-[acyl-carrier protein] => 14-methyl-3-oxo-pentadecanoyl-ACP + acyl carrier protein + Carbon dioxide  (cytoplasm)
   Genes: FD12_RS10965 and FD12_RS10985

62. 14-methyl-3-oxo-pentadecanoyl-ACPNADP+ oxidoreductase (3OAR14M15), EC 1.1.1.100
   14-methyl-3-oxo-pentadecanoyl-ACP + proton + Nicotinamide adenine dinucleotide phosphate - reduced <=> 14-methyl-3-hydroxy-pentadecanoyl-ACP + Nicotinamide adenine dinucleotide phosphate  (cytoplasm)
   Genes: FD12_RS07415 or FD12_RS04225 or FD12_RS12865 or FD12_RS02380 or FD12_RS12855 or FD12_RS04735 or FD12_RS00280 or FD12_RS12990 or FD12_RS10970 or FD12_RS13170

63. enoyl-[acyl-carrier-protein] reductase (NADH) (n-C14:0) (EAR140x), EC 1.3.1.9
   proton + Nicotinamide adenine dinucleotide - reduced + trans-Tetradec-2-enoyl-[acyl-carrier protein] => Myristoyl-ACP (n-C14:0ACP) + Nicotinamide adenine dinucleotide  (cytoplasm)
   Genes: FD12_RS10935

64. 3-oxoacyl-[acyl-carrier-protein] synthase (n-C16:0) (3OAS160), EC 2.3.1.41
   proton + Malonyl-[acyl-carrier protein] + Myristoyl-ACP (n-C14:0ACP) => 3-Oxohexadecanoyl-[acyl-carrier protein] + acyl carrier protein + Carbon dioxide  (cytoplasm)
   Genes: FD12_RS10965 and FD12_RS10985

65. 3-oxoacyl-[acyl-carrier-protein] reductase (n-C16:0) (3OAR160), EC 1.1.1.100
   3-Oxohexadecanoyl-[acyl-carrier protein] + proton + Nicotinamide adenine dinucleotide phosphate - reduced <=> R-3-hydroxypalmitoyl-[acyl-carrier protein] + Nicotinamide adenine dinucleotide phosphate  (cytoplasm)
   Genes: FD12_RS04735 or FD12_RS12855 or FD12_RS12865 or FD12_RS02380 or FD12_RS13170 or FD12_RS10970 or FD12_RS12990 or FD12_RS00280 or FD12_RS07415 or FD12_RS04225

66. 14-methyl-trans-pentadec-2-enoyl-ACPNAD+ oxidoreductase (A-specific) (EAR14M15x), EC 1.3.1.9
   14-methyl-trans-pentadec-2-enoyl-ACP + proton + Nicotinamide adenine dinucleotide - reduced => 14-methyl-pentadecanoyl-ACP + Nicotinamide adenine dinucleotide  (cytoplasm)
   Genes: FD12_RS10935

67. enoyl-[acyl-carrier-protein] reductase (NADH) (n-C16:0) (EAR160x), EC 1.3.1.9
   proton + Nicotinamide adenine dinucleotide - reduced + trans-Hexadec-2-enoyl-[acyl-carrier protein] => Nicotinamide adenine dinucleotide + Palmitoyl-ACP (n-C16:0ACP)  (cytoplasm)
   Genes: FD12_RS10935

68. 3-oxoacyl-[acyl-carrier-protein] synthase (n-C18:0) (3OAS180), EC 2.3.1.41
   proton + Malonyl-[acyl-carrier protein] + Palmitoyl-ACP (n-C16:0ACP) => 3-Oxooctadecanoyl-[acyl-carrier protein] + acyl carrier protein + Carbon dioxide  (cytoplasm)
   Genes: FD12_RS10985 and FD12_RS10965

69. 3-oxoacyl-[acyl-carrier-protein] reductase (n-C18:0) (3OAR180), EC 1.1.1.100
   3-Oxooctadecanoyl-[acyl-carrier protein] + proton + Nicotinamide adenine dinucleotide phosphate - reduced <=> (R)-3-Hydroxyoctadecanoyl-[acyl-carrier protein] + Nicotinamide adenine dinucleotide phosphate  (cytoplasm)
   Genes: FD12_RS04225 or FD12_RS07415 or FD12_RS12990 or FD12_RS13170 or FD12_RS10970 or FD12_RS00280 or FD12_RS04735 or FD12_RS12865 or FD12_RS12855 or FD12_RS02380

70. enoyl-[acyl-carrier-protein] reductase (NADH) (n-C18:0) (EAR180x), EC 1.3.1.9
   proton + Nicotinamide adenine dinucleotide - reduced + trans-octadec-2-enoyl-[acyl-carrier protein] => Nicotinamide adenine dinucleotide + Octadecanoyl-ACP (n-C18:0ACP)  (cytoplasm)
   Genes: FD12_RS10935

71. enoyl-[acyl-carrier-protein] reductase (NADH) (n-C4:0) (EAR40x), EC 1.3.1.9
   But-2-enoyl-[acyl-carrier protein] + proton + Nicotinamide adenine dinucleotide - reduced => Butyryl-ACP (n-C4:0ACP) + Nicotinamide adenine dinucleotide  (cytoplasm)
   Genes: FD12_RS10935

72. 3-oxoacyl-[acyl-carrier-protein] synthase (n-C6:0) (3OAS60), EC 2.3.1.41
   Butyryl-ACP (n-C4:0ACP) + proton + Malonyl-[acyl-carrier protein] => 3-Oxohexanoyl-[acyl-carrier protein] + acyl carrier protein + Carbon dioxide  (cytoplasm)
   Genes: FD12_RS10965 and FD12_RS10985

73. 3-oxoacyl-[acyl-carrier-protein] reductase (n-C6:0) (3OAR60), EC 1.1.1.100
   3-Oxohexanoyl-[acyl-carrier protein] + proton + Nicotinamide adenine dinucleotide phosphate - reduced <=> (R)-3-Hydroxyhexanoyl-[acyl-carrier protein] + Nicotinamide adenine dinucleotide phosphate  (cytoplasm)
   Genes: FD12_RS00280 or FD12_RS12990 or FD12_RS10970 or FD12_RS13170 or FD12_RS12855 or FD12_RS12865 or FD12_RS02380 or FD12_RS04735 or FD12_RS04225 or FD12_RS07415

74. 4-methyl-trans-pent-2-enoyl-ACPNAD+ oxidoreductase (A-specific) (EAR4M5x), EC 1.3.1.9
   4-methyl-trans-pent-2-enoyl-ACP + proton + Nicotinamide adenine dinucleotide - reduced => 4-methyl-pentanoyl-ACP + Nicotinamide adenine dinucleotide  (cytoplasm)
   Genes: FD12_RS10935

75. 4-methyl-pentanoyl-ACPmalonyl-[acyl-carrier-protein] C-acyltransferase (decarboxylating) (3OAS4M5), EC 2.3.1.41
   4-methyl-pentanoyl-ACP + proton + Malonyl-[acyl-carrier protein] => 6-methyl-3-oxo-heptanoyl-ACP + acyl carrier protein + Carbon dioxide  (cytoplasm)
   Genes: FD12_RS10985 and FD12_RS10965

76. 6-methyl-3-oxo-heptanoyl-ACPNADP+ oxidoreductase (3OAR6M7), EC 1.1.1.100
   6-methyl-3-oxo-heptanoyl-ACP + proton + Nicotinamide adenine dinucleotide phosphate - reduced <=> 6-methyl-3-hydroxy-heptanoyl-ACP + Nicotinamide adenine dinucleotide phosphate  (cytoplasm)
   Genes: FD12_RS04735 or FD12_RS02380 or FD12_RS12865 or FD12_RS12855 or FD12_RS12990 or FD12_RS13170 or FD12_RS10970 or FD12_RS00280 or FD12_RS07415 or FD12_RS04225

77. enoyl-[acyl-carrier-protein] reductase (NADH) (n-C6:0) (EAR60x), EC 1.3.1.9
   proton + Nicotinamide adenine dinucleotide - reduced + trans-Hex-2-enoyl-[acyl-carrier protein] => Hexanoyl-ACP (n-C6:0ACP) + Nicotinamide adenine dinucleotide  (cytoplasm)
   Genes: FD12_RS10935

78. 3-oxoacyl-[acyl-carrier-protein] synthase (n-C8:0) (3OAS80), EC 2.3.1.41
   proton + Hexanoyl-ACP (n-C6:0ACP) + Malonyl-[acyl-carrier protein] => 3-Oxooctanoyl-[acyl-carrier protein] + acyl carrier protein + Carbon dioxide  (cytoplasm)
   Genes: FD12_RS10985 and FD12_RS10965

79. 3-oxoacyl-[acyl-carrier-protein] reductase (n-C8:0) (3OAR80), EC 1.1.1.100
   3-Oxooctanoyl-[acyl-carrier protein] + proton + Nicotinamide adenine dinucleotide phosphate - reduced <=> (R)-3-Hydroxyoctanoyl-[acyl-carrier protein] + Nicotinamide adenine dinucleotide phosphate  (cytoplasm)
   Genes: FD12_RS04225 or FD12_RS07415 or FD12_RS10970 or FD12_RS13170 or FD12_RS12990 or FD12_RS00280 or FD12_RS04735 or FD12_RS02380 or FD12_RS12865 or FD12_RS12855

80. 6-methyl-trans-hept-2-enoyl-ACPNAD+ oxidoreductase (A-specific) (EAR6M7x), EC 1.3.1.9
   6-methyl-trans-hept-2-enoyl-ACP + proton + Nicotinamide adenine dinucleotide - reduced => 6-methyl-heptanoyl-ACP + Nicotinamide adenine dinucleotide  (cytoplasm)
   Genes: FD12_RS10935

81. 6-methyl-heptanoyl-ACPmalonyl-[acyl-carrier-protein] C-acyltransferase (decarboxylating) (3OAS6M7), EC 2.3.1.41
   6-methyl-heptanoyl-ACP + proton + Malonyl-[acyl-carrier protein] => 8-methyl-3-oxo-nonanoyl-ACP + acyl carrier protein + Carbon dioxide  (cytoplasm)
   Genes: FD12_RS10985 and FD12_RS10965

82. 8-methyl-3-oxo-nonanoyl-ACPNADP+ oxidoreductase (3OAR8M9), EC 1.1.1.100
   8-methyl-3-oxo-nonanoyl-ACP + proton + Nicotinamide adenine dinucleotide phosphate - reduced <=> 8-methyl-3-hydroxy-nonanoyl-ACP + Nicotinamide adenine dinucleotide phosphate  (cytoplasm)
   Genes: FD12_RS04225 or FD12_RS07415 or FD12_RS00280 or FD12_RS12990 or FD12_RS10970 or FD12_RS13170 or FD12_RS02380 or FD12_RS12865 or FD12_RS12855 or FD12_RS04735

83. enoyl-[acyl-carrier-protein] reductase (NADH) (n-C8:0) (EAR80x), EC 1.3.1.9
   proton + Nicotinamide adenine dinucleotide - reduced + trans-Oct-2-enoyl-[acyl-carrier protein] => Nicotinamide adenine dinucleotide + Octanoyl-ACP (n-C8:0ACP)  (cytoplasm)
   Genes: FD12_RS10935

84. 3-oxoacyl-[acyl-carrier-protein] synthase (n-C10:0) (3OAS100), EC 2.3.1.41
   proton + Malonyl-[acyl-carrier protein] + Octanoyl-ACP (n-C8:0ACP) => 3-Oxodecanoyl-[acyl-carrier protein] + acyl carrier protein + Carbon dioxide  (cytoplasm)
   Genes: FD12_RS10985 and FD12_RS10965

85. 3-oxoacyl-[acyl-carrier-protein] reductase (n-C10:0) (3OAR100), EC 1.1.1.100
   3-Oxodecanoyl-[acyl-carrier protein] + proton + Nicotinamide adenine dinucleotide phosphate - reduced <=> (R)-3-Hydroxydecanoyl-[acyl-carrier protein] + Nicotinamide adenine dinucleotide phosphate  (cytoplasm)
   Genes: FD12_RS04735 or FD12_RS12865 or FD12_RS12855 or FD12_RS02380 or FD12_RS12990 or FD12_RS10970 or FD12_RS13170 or FD12_RS00280 or FD12_RS07415 or FD12_RS04225

86. 8-methyl-trans-non-2-enoyl-ACPNAD+ oxidoreductase (A-specific) (EAR8M9x), EC 1.3.1.9
   8-methyl-trans-non-2-enoyl-ACP + proton + Nicotinamide adenine dinucleotide - reduced => 8-methyl-nonanoyl-ACP + Nicotinamide adenine dinucleotide  (cytoplasm)
   Genes: FD12_RS10935

87. 8-methyl-nonanoyl-ACPmalonyl-[acyl-carrier-protein] C-acyltransferase (decarboxylating) (3OAS8M9), EC 2.3.1.41
   8-methyl-nonanoyl-ACP + proton + Malonyl-[acyl-carrier protein] => 10-methyl-3-oxo-undecanoyl-ACP + acyl carrier protein + Carbon dioxide  (cytoplasm)
   Genes: FD12_RS10985 and FD12_RS10965

88. 10-methyl-3-oxo-undecanoyl-ACPNADP+ oxidoreductase (3OAR10M11), EC 1.1.1.100
   10-methyl-3-oxo-undecanoyl-ACP + proton + Nicotinamide adenine dinucleotide phosphate - reduced <=> 10-methyl-3-hydroxy-undecanoyl-ACP + Nicotinamide adenine dinucleotide phosphate  (cytoplasm)
   Genes: FD12_RS12990 or FD12_RS10970 or FD12_RS13170 or FD12_RS00280 or FD12_RS04735 or FD12_RS02380 or FD12_RS12865 or FD12_RS12855 or FD12_RS04225 or FD12_RS07415

89. 3-hydroxyacyl-CoA dehydrogenase (acetoacetyl-CoA) (HACD1), EC 1.1.1.35
   Acetoacetyl-CoA + proton + Nicotinamide adenine dinucleotide - reduced <=> (S)-3-hydroxybutanoyl-CoA(4-) + Nicotinamide adenine dinucleotide  (cytoplasm)
   Genes: unknown gene and FD12_RS01000

90. 3-hydroxyacyl-CoA dehydrogenase (3-oxohexanoyl-CoA) (HACD2), EC 1.1.1.35
   3-Oxohexanoyl-CoA + proton + Nicotinamide adenine dinucleotide - reduced <=> (S)-3-Hydroxyhexanoyl-CoA + Nicotinamide adenine dinucleotide  (cytoplasm)
   Genes: FD12_RS01000 and unknown gene

91. 3-hydroxyacyl-CoA dehydrogenase (3-oxooctanoyl-CoA) (HACD3), EC 1.1.1.35
   3-Oxooctanoyl-CoA + proton + Nicotinamide adenine dinucleotide - reduced <=> (S)-3-Hydroxyoctanoyl-CoA + Nicotinamide adenine dinucleotide  (cytoplasm)
   Genes: FD12_RS01000 and unknown gene

92. 3-hydroxyacyl-CoA dehydrogenase (3-oxodecanoyl-CoA) (HACD4), EC 1.1.1.35
   3-Oxodecanoyl-CoA + proton + Nicotinamide adenine dinucleotide - reduced <=> (S)-3-Hydroxydecanoyl-CoA + Nicotinamide adenine dinucleotide  (cytoplasm)
   Genes: FD12_RS01000 and unknown gene

93. 3-hydroxyacyl-CoA dehydrogenase (3-oxododecanoyl-CoA) (HACD5), EC 1.1.1.35
   3-Oxododecanoyl-CoA + proton + Nicotinamide adenine dinucleotide - reduced <=> (S)-3-Hydroxydodecanoyl-CoA + Nicotinamide adenine dinucleotide  (cytoplasm)
   Genes: FD12_RS01000 and unknown gene

94. 3-hydroxyacyl-CoA dehydrogenase (3-oxotetradecanoyl-CoA) (HACD6), EC 1.1.1.35
   3-Oxotetradecanoyl-CoA + proton + Nicotinamide adenine dinucleotide - reduced <=> (S)-3-Hydroxytetradecanoyl-CoA + Nicotinamide adenine dinucleotide  (cytoplasm)
   Genes: unknown gene and FD12_RS01000

95. 3-hydroxyacyl-CoA dehydrogenase (3-oxohexadecanoyl-CoA) (HACD7), EC 1.1.1.35
   3-oxopalmitoyl-CoA(4-) + proton + Nicotinamide adenine dinucleotide - reduced <=> (S)-3-Hydroxyhexadecanoyl-CoA + Nicotinamide adenine dinucleotide  (cytoplasm)
   Genes: FD12_RS01000 and unknown gene

96. 3-hydroxyacyl-CoA dehydrogenase (2-Methylacetoacetyl-CoA) (HACD9), EC 1.1.1.35
   (2S,3S)-3-hydroxy-2-methylbutanoyl-CoA(4-) + Nicotinamide adenine dinucleotide <=> 2-methylacetoacetyl-CoA(4-) + proton + Nicotinamide adenine dinucleotide - reduced  (cytoplasm)
   Genes: FD12_RS01000 and unknown gene

97. 3-hydroxyadipyl-CoA dehydrogenase (NADH) (HADPCOADH3), EC 1.1.1.35
   (3S)-3-Hydroxyadipyl-CoA + Nicotinamide adenine dinucleotide => proton + Nicotinamide adenine dinucleotide - reduced + 3-Oxoadipyl-CoA  (cytoplasm)
   Genes: unknown gene and FD12_RS01000

98. beta-ketoacyl-ACP synthase (KAS14), EC 2.3.1.41
   Acetyl-ACP + proton + Malonyl-[acyl-carrier protein] => acyl carrier protein + Acetoacetyl-ACP + Carbon dioxide  (cytoplasm)
   Genes: FD12_RS10985 and FD12_RS10965

99. 3-oxoacyl-[acyl-carrier-protein] reductase (n-C4:0) (3OAR40), EC 1.1.1.100
   Acetoacetyl-ACP + proton + Nicotinamide adenine dinucleotide phosphate - reduced <=> (3R)-3-Hydroxyacyl-[acyl-carrier protein] + Nicotinamide adenine dinucleotide phosphate  (cytoplasm)
   Genes: FD12_RS04225 or FD12_RS07415 or FD12_RS00280 or FD12_RS13170 or FD12_RS10970 or FD12_RS12990 or FD12_RS02380 or FD12_RS12865 or FD12_RS12855 or FD12_RS04735

Genes: FD12_RS04735, FD12_RS12865, FD12_RS12855, FD12_RS02380, FD12_RS12990, FD12_RS10970, FD12_RS13170, FD12_RS00280, FD12_RS07415, FD12_RS04225, FD12_RS10985, FD12_RS10965, FD12_RS10935, FD12_RS01000